Polyamine metabolism > polyamine degradation > copper-containing amine oxidase (CuAO)
Carica papaya, MapMan bin assignment (PLAZA 5.0)

Identifier: 8.5.1
Parent bin: Polyamine metabolism > polyamine degradation

Genes assigned to this bin (4):
Cpa.g.sc1695.1 Cpa.g.sc29.99 Cpa.g.sc58.119 Cpa.g.sc58.120
